# Novobiocin biosynthesis - Pseudobdellovibrio exovorus
KEGG pathway bex00401
Organism: Pseudobdellovibrio exovorus (Prokaryotes > Bacteria > Bdellovibrionota > Pseudobdellovibrio)
Projected from a reference pathway through KEGG orthologs, so not all of it need apply to this organism.
Only part of this genome's gene assignments is listed here.
Class: Metabolism > Biosynthesis of other secondary metabolites

Reactions:
  L-Tyrosine <=> 3-(4-Hydroxyphenyl)pyruvate. L-Tyrosine + 2-Oxoglutarate <=> 3-(4-Hydroxyphenyl)pyruvate + L-Glutamate (R00734, EC 2.6.1.1, 2.6.1.9). Catalysed by aspartate aminotransferase: A11Q_2074; histidinol-phosphate aminotransferase: A11Q_835.
